# Tyrosine metabolism - Sulfitobacter dubius
KEGG pathway sdub00350
Organism: Sulfitobacter dubius (Prokaryotes > Bacteria > Alphaproteobacteria > Sulfitobacter)
Derived from the reference map by orthology, which does not show that the pathway is active here.
Only part of this genome's gene assignments is listed here.
Class: Metabolism > Amino acid metabolism

Tyrosine degradation, tyrosine => homogentisate (module M00044, partly present)
1) L-Tyrosine <=> 3-(4-Hydroxyphenyl)pyruvate. L-Tyrosine + 2-Oxoglutarate <=> 3-(4-Hydroxyphenyl)pyruvate + L-Glutamate (R00734, EC 2.6.1.1). Catalysed by aspartate aminotransferase: R1T39_06540; aspartate aminotransferase: R1T39_11920.
2) 3-(4-Hydroxyphenyl)pyruvate => Homogentisate. 3-(4-Hydroxyphenyl)pyruvate + Oxygen <=> Homogentisate + CO2 (R02521, EC 1.13.11.27). Catalysed by 4-hydroxyphenylpyruvate dioxygenase: hppD (R1T39_00590).
3) Homogentisate => 4-Maleylacetoacetate. Homogentisate + Oxygen <=> 4-Maleylacetoacetate (R02519, EC 1.13.11.5). Catalysed by homogentisate 1,2-dioxygenase: hmgA (R1T39_09120).
4) 4-Maleylacetoacetate <=> 4-Fumarylacetoacetate (R03181, EC 5.2.1.2). Catalysed by maleylacetoacetate isomerase: maiA (R1T39_11060).
5) 4-Fumarylacetoacetate => Acetoacetate + Fumarate. Acetoacetate + Fumarate <=> 4-Fumarylacetoacetate + H2O (R01364, EC 3.7.1.2). Catalysed by fumarylacetoacetase: fahA (R1T39_09125).

Further reactions
* Tyramine => 4-Hydroxyphenylacetaldehyde. Tyramine + H2O + Oxygen <=> 4-Hydroxyphenylacetaldehyde + Ammonia + Hydrogen peroxide (R02382, EC 1.4.3.21). Catalysed by primary-amine oxidase: R1T39_04380.
* 3-Fumarylpyruvate => Pyruvate + Fumarate. 3-Fumarylpyruvate + H2O <=> Fumarate + Pyruvate (R01085, EC 3.7.1.20). Catalysed by fumarylpyruvate hydrolase: R1T39_11055.
* Succinate semialdehyde => Succinate. Succinate semialdehyde + NAD+ + H2O <=> Succinate + NADH + H+ (R00713, EC 1.2.1.16). Catalysed by succinate-semialdehyde dehydrogenase / glutarate-semialdehyde dehydrogenase: R1T39_11875.
* Succinate semialdehyde => Succinate. Succinate semialdehyde + NADP+ + H2O <=> Succinate + NADPH + H+ (R00714, EC 1.2.1.16, 1.2.1.79). Catalysed by succinate-semialdehyde dehydrogenase / glutarate-semialdehyde dehydrogenase: R1T39_11875.
* Dopamine => 3,4-Dihydroxyphenylacetaldehyde. Dopamine + H2O + Oxygen <=> 3,4-Dihydroxyphenylacetaldehyde + Ammonia + Hydrogen peroxide (R04300, EC 1.4.3.21). Catalysed by primary-amine oxidase: R1T39_04380.
* 3,4-Dihydroxyphenylethyleneglycol <=> 3,4-Dihydroxymandelaldehyde. 3,4-Dihydroxyphenylethyleneglycol + NAD+ <=> 3,4-Dihydroxymandelaldehyde + NADH + H+ (R04880, EC 1.1.1.1). Catalysed by S-(hydroxymethyl)glutathione dehydrogenase / alcohol dehydrogenase: R1T39_00125.
